# Other glycan degradation - Microbacterium galbinum
KEGG pathway mgab00511
Organism: Microbacterium galbinum (Prokaryotes > Bacteria > Actinomycetota > Microbacterium)
The steps and any description are KEGG's general ones. This genome's genes are matched to them by orthology.
Only part of this genome's gene assignments is listed here.
Class: Metabolism > Glycan biosynthesis and metabolism

Genes:
  KV396_07005: alpha-L-fucosidase [K01206; EC 3.2.1.51]
  KV396_07010: alpha-L-fucosidase [K01206; EC 3.2.1.51]
